# Protein translocation > endoplasmic reticulum > GET post-translational insertion system > GET4-GET5 scaffold subcomplex > GET3-recruitment component GET4

Organism: Marchantia polymorpha
Source: MapMan bin assignment (MapMan store resource 538)

Genes assigned to this bin (1):
- mapoly0019s0063

Identifier: 23.3.2.4.1
Parent bin: Protein translocation > endoplasmic reticulum > GET post-translational insertion system > GET4-GET5 scaffold subcomplex
